Novobiocin biosynthesis - Streptomyces tabacisoli
KEGG pathway stac00401
Organism: Streptomyces tabacisoli (Prokaryotes > Bacteria > Actinomycetota > Streptomyces)
The steps and any description are KEGG's general ones. This genome's genes are matched to them by orthology.
Only part of this genome's gene assignments is listed here.
Class: Metabolism > Biosynthesis of other secondary metabolites

Reactions:
L-Tyrosine <=> 3-(4-Hydroxyphenyl)pyruvate. L-Tyrosine + 2-Oxoglutarate <=> 3-(4-Hydroxyphenyl)pyruvate + L-Glutamate (R00734, EC 2.6.1.1, 2.6.1.9). Catalysed by aspartate aminotransferase: ABII15_22800; histidinol-phosphate aminotransferase: cobC (ABII15_09160).
